Phosphatidylinositol phosphate biosynthesis in Nocardioides eburneiflavus

Class: Phospholipid metabolism. Proteins placed by automatic annotation (unreviewed entries).

Member. Genes: EXE59_20295 (A0A4Z1CI52)
  a CDP-1,2-diacyl-sn-glycerol + 1D-myo-inositol 3-phosphate = a 1,2-diacyl-sn-glycero-3-phospho-(1D-myo-inositol-3-phosphate) + CMP + H(+) [RHEA:60504]
  1,2-di-(9Z-octadecenoyl)-sn-glycero-3-cytidine-5'-diphosphate + 1D-myo-inositol 3-phosphate = 1,2-di-(9Z-octadecenoyl)-sn-glycero-3-phospho-(1D-myo-inositol-3-phosphate) + CMP + H(+) [RHEA:61216]
